Protein biosynthesis > organelle machinery > mitochondrial ribosome biogenesis > small ribosomal subunit proteome > component bS16m
Zea mays, MapMan bin assignment (MapMan store resource 537)

Identifier: 17.6.1.3.15
Parent bin: Protein biosynthesis > organelle machinery > mitochondrial ribosome biogenesis > small ribosomal subunit proteome

Genes assigned to this bin (1):
- LOC100273480 (30S ribosomal protein S16-like)
